A KEGG organism pathway
Organism: Athalassotoga saccharophila (Prokaryotes > Bacteria > Thermotogota > Athalassotoga)
The steps and any description are KEGG's general ones. This genome's genes are matched to them by orthology.

Reactions
* Acetoacetyl-CoA => Acetyl-CoA. 2 Acetyl-CoA <=> CoA + Acetoacetyl-CoA (R00238, EC 2.3.1.9). Catalysed by acetyl-CoA C-acetyltransferase: ATHSA_1015.
* Enzyme N6-(dihydrolipoyl)lysine => Enzyme N6-(lipoyl)lysine. Enzyme N6-(dihydrolipoyl)lysine + NAD+ <=> Enzyme N6-(lipoyl)lysine + NADH + H+ (R07618, EC 1.8.1.4). Catalysed by dihydrolipoyl dehydrogenase: ATHSA_0325, ATHSA_0345, ATHSA_1967.
* L-Lysine <=> (3S)-3,6-Diaminohexanoate (R00461, EC 5.4.3.2). Catalysed by lysine 2,3-aminomutase: ATHSA_1244.
* (3S)-3,6-Diaminohexanoate <=> (3S,5S)-3,5-Diaminohexanoate (R03275, EC 5.4.3.3). Catalysed by beta-lysine 5,6-aminomutase alpha subunit: ATHSA_1213; beta-lysine 5,6-aminomutase beta subunit: ATHSA_1214.
* (3S,5S)-3,5-Diaminohexanoate <=> (S)-5-Amino-3-oxohexanoic acid. (3S,5S)-3,5-Diaminohexanoate + H2O + NAD+ <=> (S)-5-Amino-3-oxohexanoic acid + Ammonia + NADH + H+ (R03349, EC 1.4.1.11). Catalysed by L-erythro-3,5-diaminohexanoate dehydrogenase: ATHSA_1333.
* (S)-5-Amino-3-oxohexanoic acid => Acetoacetate + L-3-Aminobutyryl-CoA. (S)-5-Amino-3-oxohexanoic acid + Acetyl-CoA <=> L-3-Aminobutyryl-CoA + Acetoacetate (R10564, EC 2.3.1.247). Catalysed by 3-keto-5-aminohexanoate cleavage enzyme: ATHSA_1430.
* L-3-Aminobutyryl-CoA => Crotonoyl-CoA. L-3-Aminobutyryl-CoA <=> Crotonoyl-CoA + Ammonia (R03030, EC 4.3.1.14). Catalysed by 3-aminobutyryl-CoA ammonia-lyase: ATHSA_1429.
* Acetoacetate + Butanoyl-CoA => Acetoacetyl-CoA. Butanoyl-CoA + Acetoacetate <=> Butanoic acid + Acetoacetyl-CoA (R01365, EC 2.8.3.9). Catalysed by acetate CoA/acetoacetate CoA-transferase alpha subunit: ATHSA_1778; acetate CoA/acetoacetate CoA-transferase beta subunit: ATHSA_1779.
* D-Lysine <=> 6-Amino-2-oxohexanoate. D-Lysine + 2-Oxo acid <=> 6-Amino-2-oxohexanoate + D-Amino acid (R02851, EC 2.6.1.21). Catalysed by D-alanine transaminase: ATHSA_1860.
* D-Lysine <=> (2R,5S)-2,5-Diaminohexanoate (R02852, EC 5.4.3.3). Catalysed by beta-lysine 5,6-aminomutase alpha subunit: ATHSA_1213; beta-lysine 5,6-aminomutase beta subunit: ATHSA_1214.
* (2R,5S)-2,5-Diaminohexanoate <=> 2-Amino-5-oxohexanoate. (2R,5S)-2,5-Diaminohexanoate + H2O + NAD+ <=> 2-Amino-5-oxohexanoate + Ammonia + NADH + H+ (R04687, EC 1.4.1.12). Catalysed by 2,4-diaminopentanoate dehydrogenase: ATHSA_0997.
* (2R,5S)-2,5-Diaminohexanoate <=> 2-Amino-5-oxohexanoate. (2R,5S)-2,5-Diaminohexanoate + H2O + NADP+ <=> 2-Amino-5-oxohexanoate + Ammonia + NADPH + H+ (R04688, EC 1.4.1.12). Catalysed by 2,4-diaminopentanoate dehydrogenase: ATHSA_0997.

Compounds on the reference map, across all species
Acetyl-CoA; 2-Oxoglutarate; Glycine; Succinate; L-Lysine; Thiamin diphosphate; Butanoyl-CoA; Acetoacetate; 2-Oxoadipate; Acetoacetyl-CoA; L-Pipecolate; 5-Aminopentanoate; N6-(L-1,3-Dicarboxypropyl)-L-lysine; (S)-2,3,4,5-Tetrahydropyridine-2-carboxylate; Carnitine; Glutarate; Glutaryl-CoA; D-Lysine; Crotonoyl-CoA; L-2-Aminoadipate; 5-Aminopentanamide; (R)-2-Hydroxyglutarate; (3S)-3,6-Diaminohexanoate; (S)-3-Hydroxybutanoyl-CoA; 4-Trimethylammoniobutanal; 4-Trimethylammoniobutanoate; (3S,5S)-3,5-Diaminohexanoate; Procollagen 5-hydroxy-L-lysine; (3S)-3-Hydroxy-N6,N6,N6-trimethyl-L-lysine; Cadaverine; Protein lysine; N6-Acetyl-L-lysine; 5-Acetamidopentanoate; (S)-2-Hydroxyglutarate; 6-Amino-2-oxohexanoate; 5-Oxopentanoate; 5-Phosphooxy-L-lysine; (S)-5-Amino-3-oxohexanoic acid; N6,N6,N6-Trimethyl-L-lysine; D-Lysopine; L-2-Aminoadipate 6-semialdehyde; Delta1-Piperideine-2-carboxylate; 5-(D-Galactosyloxy)-L-lysine-procollagen; (2R,5S)-2,5-Diaminohexanoate; L-3-Aminobutyryl-CoA; Protein N6-methyl-L-lysine; Protein N6,N6-dimethyl-L-lysine; Protein N6,N6,N6-trimethyl-L-lysine; 6-Acetamido-2-oxohexanoate; 2-Amino-5-oxohexanoate; [Dihydrolipoyllysine-residue succinyltransferase] S-glutaryldihydrolipoyllysine; 5-Aminopentanal; Enzyme N6-(lipoyl)lysine; Enzyme N6-(dihydrolipoyl)lysine; L-Hydroxylysine; 4-Carboxy-1-hydroxybutyryl-ThPP

This pathway is Lysine degradation - Athalassotoga saccharophila.
KEGG pathway asac00310
Class: Metabolism > Amino acid metabolism

Related pathways
* Citrate cycle (TCA cycle); Lysine biosynthesis; Biotin metabolism
